# Multi-process regulation > RAM (Regulation of Ace2 and Morphogenesis) signalling

Organism: Cucumis sativus
Source: MapMan bin assignment (MapMan store resource 536)

Multi-process regulation > RAM (Regulation of Ace2 and Morphogenesis) signalling > protein kinase component (NDR) (6):
- csav3_1g040670
- csav3_2g012710
- csav3_2g026680
- csav3_4g035850
- csav3_6g052620
- csav3_7g027050

Multi-process regulation > RAM (Regulation of Ace2 and Morphogenesis) signalling > NDR-activator component (MOB1/2) (1):
- csav3_3g030340

Multi-process regulation > RAM (Regulation of Ace2 and Morphogenesis) signalling > protein kinase component (SIK1) (1):
csav3_5g015170

Multi-process regulation > RAM (Regulation of Ace2 and Morphogenesis) signalling > scaffold component (MO25) (3):
csav3_1g017130, csav3_6g005480, csav3_7g002740

Multi-process regulation > RAM (Regulation of Ace2 and Morphogenesis) signalling > scaffold component (FRY) (1):
csav3_5g038800

Identifier: 27.12
Parent bin: Multi-process regulation
Child terms with annotated genes: Multi-process regulation > RAM (Regulation of Ace2 and Morphogenesis) signalling > protein kinase component (NDR) (6); Multi-process regulation > RAM (Regulation of Ace2 and Morphogenesis) signalling > NDR-activator component (MOB1/2) (1); Multi-process regulation > RAM (Regulation of Ace2 and Morphogenesis) signalling > protein kinase component (SIK1) (1); Multi-process regulation > RAM (Regulation of Ace2 and Morphogenesis) signalling > scaffold component (MO25) (3); Multi-process regulation > RAM (Regulation of Ace2 and Morphogenesis) signalling > scaffold component (FRY) (1)
